EMBL GEMs Virgibacillus subterraneus CGMCC 1 7734: Transport
Organism: Virgibacillus subterraneus CGMCC 1 7734
88 reactions and 96 genes.
The model file names no subsystems; reactions are grouped by the subsystem or pathway that their identifiers have in BiGG, VMH, KEGG or MetaCyc, so a group may be only a fragment of its pathway.

- H+ [extracellular space] + 2-Phosphoglycolate [extracellular space] ⇌ 2-Phosphoglycolate [cytosol] + H+ [cytosol]. 2 Phosphoglycolate transport inout via proton symport, no gene assigned.
- 3'-AMP [extracellular space] + H+ [extracellular space] ⇌ H+ [cytosol] + 3'-AMP [cytosol]. 3  AMP transport inout via proton symport, no gene assigned.
- 3'-cmp [extracellular space] + H+ [extracellular space] ⇌ H+ [cytosol] + 3'-cmp [cytosol]. 3  CMP transport in via proton symport, no gene assigned.
- 3'-GMP [extracellular space] + H+ [extracellular space] ⇌ H+ [cytosol] + 3'-GMP [cytosol]. Guanosine 3  phsophate transport inout via proton symport, no gene assigned.
- 3'-UMP [extracellular space] + H+ [extracellular space] ⇌ H+ [cytosol] + 3'-UMP [cytosol]. 3  UMP transport in via proton symport, no gene assigned.
- 4-Hydroxy-L-threonine [extracellular space] ⇌ 4-Hydroxy-L-threonine [periplasm]. 4-hydroxy-L-threonine transport, no gene assigned.
- 5-Methylthio-D-ribose [extracellular space] + H+ [extracellular space] ⇌ 5-Methylthio-D-ribose [cytosol] + H+ [cytosol]. 5 Methylthio D ribose transport inout via proton symport, no gene assigned.
- L Arabinitol [extracellular space] ⇌ L Arabinitol [cytosol]. L arabinitol transport via passive diffusion, no gene assigned.
- Phosphoenolpyruvate [cytosol] + N-Acetyl-D-glucosamine [extracellular space] → N-Acetyl-D-glucosamine 6-phosphate [cytosol] + Pyruvate [cytosol]. N-Acetyl-D-glucosamine transport via PEP:Pyr PTS, encoded by WP_092504292.1.
- Adenosine [extracellular space] + H+ [extracellular space] → Adenosine [cytosol] + H+ [cytosol]. Adenosine transport in via proton symport, encoded by WP_092493547.1.
- ATP [cytosol] + H2O [cytosol] + L-Arabinose [extracellular space] → ADP [cytosol] + L-Arabinose [cytosol] + H+ [cytosol] + Phosphate [cytosol]. L-arabinose transport via ABC system (EC 3.6.3.17), encoded by WP_092502705.1 and WP_092502707.1 and WP_092503428.1.
- L-Arabinose [extracellular space] + H+ [extracellular space] ⇌ L-Arabinose [cytosol] + H+ [cytosol]. L-arabinose transport via proton symport, encoded by WP_092505311.1.
- L-Aspartate [extracellular space] + H+ [extracellular space] ⇌ L-Aspartate [cytosol] + H+ [cytosol]. L aspartate reversible transport via proton symport, encoded by WP_092506281.1.
- R R 2 3 Butanediol [cytosol] ⇌ R R 2 3 Butanediol [extracellular space]. R R  butanediol transport, no gene assigned.
- ATP [cytosol] + Calcium [cytosol] + H2O [cytosol] → ADP [cytosol] + H+ [cytosol] + Phosphate [cytosol] + Calcium [extracellular space]. Calcium efflux  via ABC system (EC 3.6.3, 3.6.3.8), encoded by WP_092505066.1.
- ATP [cytosol] + Cadmium [cytosol] + H2O [cytosol] → ADP [cytosol] + H+ [cytosol] + Phosphate [cytosol] + Cadmium [extracellular space]. Cadmium transport out via ABC system (EC 3.6.3.46), encoded by WP_092503505.1 or WP_092505902.1.
- ATP [cytosol] + H2O [cytosol] + Choline [extracellular space] → ADP [cytosol] + Choline [cytosol] + H+ [cytosol] + Phosphate [cytosol]. Choline transport via ABC system, encoded by WP_092492842.1 and WP_092492843.1.
- H+ [extracellular space] + L-Citrulline [extracellular space] ⇌ L-Citrulline [cytosol] + H+ [cytosol]. Citrulline reversible transport via proton symport, no gene assigned.
- Citrate [extracellular space] + H+ [extracellular space] + Nickel [extracellular space] → Citrate [cytosol] + H+ [cytosol] + Nickel [cytosol]. Citrate transport in via Ni complex, no gene assigned.
- ATP [cytosol] + H2O [cytosol] + Co2+ [extracellular space] → ADP [cytosol] + Co2+ [cytosol] + H+ [cytosol] + Phosphate [cytosol]. Cobalt transport via ABC system, encoded by WP_092494484.1 and WP_092506409.1 and WP_092506411.1.
- ATP [cytosol] + H2O [cytosol] + L-Carnitine [extracellular space] → ADP [cytosol] + L-Carnitine [cytosol] + H+ [cytosol] + Phosphate [cytosol]. L-carnitine transport via ABC system, encoded by WP_092492842.1 and WP_092492843.1.
- ATP [cytosol] + Cu2+ [cytosol] + H2O [cytosol] → ADP [cytosol] + H+ [cytosol] + Phosphate [cytosol] + Cu2+ [extracellular space]. Copper export via ATPase (EC 3.6.3.4), encoded by WP_092504583.1 or WP_092505263.1 or WP_092506248.1.
- Cytidine [extracellular space] + H+ [extracellular space] → Cytidine [cytosol] + H+ [cytosol]. Cytidine transport in via proton symport, encoded by WP_092493547.1.
- D-Alanine [extracellular space] + H+ [extracellular space] ⇌ D-Alanine [cytosol] + H+ [cytosol]. D-alanine transport via proton symport, encoded by WP_092491384.1.
- Dodecanoate (n-C12:0) [periplasm] + H+ [periplasm] → Dodecanoate (n-C12:0) [cytosol] + H+ [cytosol]. Dodecanoate transport via proton symport, no gene assigned.
- H+ [extracellular space] + Dextrin [extracellular space] → H+ [cytosol] + Dextrin [cytosol]. Dextrin transport in via proton symport, no gene assigned.
- Dihydroxyacetone [extracellular space] ⇌ Dihydroxyacetone [cytosol]. Dihydroxyacetone transport via facilitated diffusion, no gene assigned.
- ATP [cytosol] + H2O [cytosol] + Cys-Gly [extracellular space] → ADP [cytosol] + Cys-Gly [cytosol] + H+ [cytosol] + Phosphate [cytosol]. Dipeptide transport via ABC system  cgly, encoded by WP_092491465.1 and WP_092491466.1 and WP_092491468.1 and WP_092502288.1.
- ATP [cytosol] + H2O [cytosol] + Fe2+ [extracellular space] → ADP [cytosol] + Fe2+ [cytosol] + H+ [cytosol] + Phosphate [cytosol]. Iron (II) transport via ABC system, encoded by WP_092503662.1.
- Phosphoenolpyruvate [cytosol] + D-Fructose [extracellular space] → D-Fructose 1-phosphate [cytosol] + Pyruvate [cytosol]. D-fructose transport via PEP:Pyr PTS, encoded by WP_092505507.1 or (WP_092492145.1 and WP_092503172.1 and WP_092505507.1).
- Fumarate [extracellular space] + H+ [extracellular space] ⇌ Fumarate [cytosol] + H+ [cytosol]. Fumarate reversible transport via symport, encoded by WP_092506281.1.
- Phosphoenolpyruvate [cytosol] + Galactitol [extracellular space] → Galactitol 1-phosphate [cytosol] + Pyruvate [cytosol]. Galactitol transport via PEP:Pyr PTS, encoded by WP_092491597.1 and WP_092491598.1 and WP_092502523.1.
- H+ [extracellular space] + D Gluconate [extracellular space] → H+ [cytosol] + D Gluconate [cytosol]. D gluconate transport via proton symport, no gene assigned.
- D-Gluconate [extracellular space] + H+ [extracellular space] ⇌ D-Gluconate [cytosol] + H+ [cytosol]. D-gluconate transport via proton symport, reversible, encoded by WP_092491621.1.
- D-Glucuronate [extracellular space] + H+ [extracellular space] ⇌ D-Glucuronate [cytosol] + H+ [cytosol]. D-glucuronate transport via proton symport, reversible, encoded by WP_092491667.1.
- ATP [cytosol] + H2O [cytosol] + L-Glutamine [extracellular space] → ADP [cytosol] + L-Glutamine [cytosol] + H+ [cytosol] + Phosphate [cytosol]. L-glutamine transport via ABC system (EC 3.6.3.21), encoded by (WP_092493899.1 and WP_092493900.1 and WP_092506261.1) or (WP_092502594.1 and WP_092502596.1 and WP_092502598.1).
- ATP [cytosol] + H2O [cytosol] + L-Glutamate [extracellular space] → ADP [cytosol] + L-Glutamate [cytosol] + H+ [cytosol] + Phosphate [cytosol]. L-glutamate transport via ABC system (EC 3.6.3.21), encoded by WP_092493900.1 and WP_092506261.1.
- L-Glutamate [extracellular space] + H+ [extracellular space] ⇌ L-Glutamate [cytosol] + H+ [cytosol]. L glutamate transport via proton symport  reversible, encoded by WP_092506281.1.
- ATP [cytosol] + H2O [cytosol] + Beta-1,3/1,4-glucan (Barley, n=6, Glc beta1->3,4 Glc) [extracellular space] → ADP [cytosol] + H+ [cytosol] + Phosphate [cytosol] + Beta-1,3/1,4-glucan (Barley, n=6, Glc beta1->3,4 Glc) [cytosol]. Glucan transport via ATP transporter, no gene assigned.
- ATP [cytosol] + H2O [cytosol] + Beta-1,3/1,4-glucan (Barley, n=4, Glc beta1->3,4 Glc) [extracellular space] → ADP [cytosol] + H+ [cytosol] + Phosphate [cytosol] + Beta-1,3/1,4-glucan (Barley, n=4, Glc beta1->3,4 Glc) [cytosol]. Glucan transport via ATP transporter, no gene assigned.
- L-Glutamate [extracellular space] + Sodium [extracellular space] → L-Glutamate [cytosol] + Sodium [cytosol]. Na+/glutamate symport, encoded by WP_092491402.1 or WP_092506281.1.
- ATP [cytosol] + H2O [cytosol] + Glycine betaine [extracellular space] → ADP [cytosol] + Glycine betaine [cytosol] + H+ [cytosol] + Phosphate [cytosol]. Glycine betaine transport via ABC system, encoded by (WP_092492842.1 and WP_092492843.1) or (WP_092493599.1 and WP_092493600.1 and WP_092504454.1) or (WP_092493600.1 and WP_092493601.1 and WP_092493734.1).
- Glycine betaine [extracellular space] + H+ [extracellular space] ⇌ Glycine betaine [cytosol] + H+ [cytosol]. Glycine betaine transport via proton symport, reversible, encoded by WP_092492068.1 or WP_092503151.1.
- ATP [cytosol] + H2O [cytosol] + Glycerol 3-phosphate [extracellular space] → ADP [cytosol] + Glycerol 3-phosphate [cytosol] + H+ [cytosol] + Phosphate [cytosol]. Sn-Glycerol 3-phosphate transport via ABC system (EC 3.6.3.20), encoded by WP_092491891.1 and WP_092491892.1 and WP_092502952.1 and WP_092504432.1.
- Glycerol [extracellular space] → Glycerol [cytosol]. Glycerol transport via uniport (facilitated diffusion), encoded by WP_092503128.1.
- H+ [periplasm] + Hexadecanoate (n-C16:0) [periplasm] → H+ [cytosol] + Hexadecanoate (n-C16:0) [cytosol]. Hexadecanoate transport via proton symport, encoded by WP_092502262.1.
- ATP [cytosol] + H2O [cytosol] + Hexanesulfonate [extracellular space] → ADP [cytosol] + H+ [cytosol] + Phosphate [cytosol] + Hexanesulfonate [cytosol]. Hexanesulfonate transport via ABC system, encoded by WP_092491228.1 and WP_092501941.1 and WP_092503344.1.
- Hg2+ [extracellular space] ⇌ Hg2+ [cytosol]. Mercury transport, encoded by WP_092492080.1.
- H+ [extracellular space] + L-Isoleucine [extracellular space] ⇌ H+ [cytosol] + L-Isoleucine [cytosol]. L isoleucine reversible transport via proton symport, encoded by WP_092502201.1.
- H+ [extracellular space] + Myo-Inositol [extracellular space] ⇌ H+ [cytosol] + Myo-Inositol [cytosol]. Inositol transport in via proton symport, no gene assigned.
- H+ [extracellular space] + L-Leucine [extracellular space] ⇌ H+ [cytosol] + L-Leucine [cytosol]. L leucine reversible transport via proton symport, encoded by WP_092502201.1.
- L-Lactate [cytosol] + Sodium [cytosol] + 2 H+ [extracellular space] + L-Malate [extracellular space] → 2 H+ [cytosol] + L-Malate [cytosol] + L-Lactate [extracellular space] + Sodium [extracellular space]. Malate HNa lactate antiporter, encoded by WP_092502549.1.
- H+ [extracellular space] + L-Malate [extracellular space] ⇌ H+ [cytosol] + L-Malate [cytosol]. L malate reversible transport via proton symport, encoded by WP_092506281.1.
- ATP [cytosol] + H2O [cytosol] + Maltose [extracellular space] → ADP [cytosol] + H+ [cytosol] + Maltose [cytosol] + Phosphate [cytosol]. Maltose transport via ABC system (EC 3.6.3.19), encoded by (WP_092491803.1 and WP_092502681.1 and WP_092502826.1) or (WP_092491891.1 and WP_092491892.1 and WP_092502952.1 and WP_092504432.1).
- ATP [cytosol] + H2O [cytosol] + Maltoheptaose [extracellular space] → ADP [cytosol] + H+ [cytosol] + Maltoheptaose [cytosol] + Phosphate [cytosol]. MALTHPabc, no gene assigned.
- ATP [cytosol] + H2O [cytosol] + L-Methionine [extracellular space] → ADP [cytosol] + H+ [cytosol] + L-Methionine [cytosol] + Phosphate [cytosol]. L-methionine transport via ABC system, encoded by (WP_092491681.1 and WP_092491682.1 and WP_092502637.1) or (WP_092503243.1 and WP_092503246.1 and WP_092503248.1).
- ATP [cytosol] + H2O [cytosol] + L Methionine S oxide [extracellular space] → ADP [cytosol] + H+ [cytosol] + Phosphate [cytosol] + L Methionine S oxide [cytosol]. L methionine S oxide transport via ABC system, encoded by WP_092503243.1 and WP_092503246.1 and WP_092503248.1.
- Magnesium [extracellular space] → Magnesium [cytosol]. Magnesium transport in/out via permease (no H+), encoded by WP_092504569.1.
- ATP [cytosol] + H2O [cytosol] + Mn2+ [extracellular space] → ADP [cytosol] + H+ [cytosol] + Mn2+ [cytosol] + Phosphate [cytosol]. Manganese transport via ABC system (EC 3.6.3.35), encoded by WP_092503234.1 or (WP_092492077.1 and WP_092492078.1).
- Sodium [cytosol] + 2 H+ [extracellular space] → 2 H+ [cytosol] + Sodium [extracellular space]. Sodium proton antiporter (H:NA is 2), encoded by WP_092506434.1.
- H+ [periplasm] + Ammonium [periplasm] → H+ [cytosol] + Ammonium [cytosol]. Ammonia ireversible transport (periplasm), encoded by WP_092501600.1.
- Nitrite [cytosol] + H+ [extracellular space] → H+ [cytosol] + Nitrite [extracellular space]. Nitrite transport out via proton antiport, encoded by WP_092504495.1.
- H+ [periplasm] + Undecaprenyl diphosphate galactose-rhamnose-mannose-abequose-acetyl [cytosol] → H+ [cytosol] + Undecaprenyl diphosphate galactose-rhamnose-mannose-abequose-acetyl [periplasm]. O-antigen unit (O5) translocase, no gene assigned.
- Undecaprenyl diphosphate galactose-rhamnose-mannose-abequose-acetyl [periplasm] → Undecaprenyl diphosphate galactose-rhamnose-mannose-abequose-acetyl [extracellular space]. O-antigen unit (O5) translocase, no gene assigned.
- Phthiocerol dimycocerosate A (Mtb) [cytosol] → Phthiocerol dimycocerosate A (Mtb) [extracellular space]. Pdima translocase, no gene assigned.
- ATP [cytosol] + H2O [cytosol] + Phosphate [extracellular space] → ADP [cytosol] + H+ [cytosol] + 2 Phosphate [cytosol]. Phosphate transport via ABC system (EC 3.6.3.27), encoded by WP_092492556.1 and WP_092503762.1 and WP_092503764.1 and WP_092503766.1.
- 3 Sodium [extracellular space] + Phosphate [extracellular space] → 3 Sodium [cytosol] + Phosphate [cytosol]. Phosphate transport in/out via three Na+ symporter, encoded by WP_092492551.1.
- ATP [cytosol] + H2O [cytosol] + L-Proline [extracellular space] → ADP [cytosol] + H+ [cytosol] + Phosphate [cytosol] + L-Proline [cytosol]. L-proline transport via ABC system, encoded by (WP_092492842.1 and WP_092492843.1) or (WP_092493600.1 and WP_092493601.1 and WP_092493734.1).
- H+ [extracellular space] + D-O-Phosphoserine [extracellular space] ⇌ H+ [cytosol] + D-O-Phosphoserine [cytosol]. D O Phosphoserine transport inout via proton symport, no gene assigned.
- H+ [extracellular space] + Riboflavin [extracellular space] → H+ [cytosol] + Riboflavin [cytosol]. Riboflavin transport in via proton symport, encoded by WP_092492253.1.
- H+ [extracellular space] + Sulfate [extracellular space] → H+ [cytosol] + Sulfate [cytosol]. Sulfate transport in via proton symport, encoded by WP_092493262.1.
- Sulfur [extracellular space] ⇌ Sulfur [cytosol]. Sulfur diffusion, spontaneous (no gene).
- Succinate [cytosol] + L-tartrate [extracellular space] ⇌ L-tartrate [cytosol] + Succinate [extracellular space]. Tartrate/succinate antiporter, no gene assigned.
- ATP [cytosol] + H2O [cytosol] + Taurine [extracellular space] → ADP [cytosol] + H+ [cytosol] + Phosphate [cytosol] + Taurine [cytosol]. Taurine transport via ABC system (EC 3.6.3.36), encoded by WP_092491228.1 and WP_092501941.1 and WP_092503344.1.
- H+ [extracellular space] + Thymidine [extracellular space] → H+ [cytosol] + Thymidine [cytosol]. Thymidine transport in via proton symport, encoded by WP_092493547.1.
- H+ [extracellular space] + L-Threonine [extracellular space] ⇌ H+ [cytosol] + L-Threonine [cytosol]. L threonine reversible transport via proton symport, encoded by WP_092503403.1.
- Phosphoenolpyruvate [cytosol] + Trehalose [extracellular space] → Pyruvate [cytosol] + Alpha,alpha'-Trehalose 6-phosphate [cytosol]. Trehalose transport via PEP:Pyr PTS (EC 2.7.1.69), no gene assigned.
- H+ [extracellular space] + Uracil [extracellular space] → H+ [cytosol] + Uracil [cytosol]. Uracil transport in via proton symport, encoded by WP_092505091.1.
- H+ [extracellular space] + L-Valine [extracellular space] ⇌ H+ [cytosol] + L-Valine [cytosol]. L valine reversible transport via proton symport, encoded by WP_092502201.1.
- ATP [cytosol] + H2O [cytosol] + D-Xylose [extracellular space] → ADP [cytosol] + H+ [cytosol] + Phosphate [cytosol] + D-Xylose [cytosol]. D-xylose transport via ABC system, encoded by WP_092502718.1 and WP_092502720.1 and WP_092503430.1.
- H+ [extracellular space] + D-Xylose [extracellular space] → H+ [cytosol] + D-Xylose [cytosol]. D-xylose transport in via proton symport, encoded by WP_092504424.1.
- Cadmium [cytosol] + H+ [extracellular space] + Potassium [extracellular space] → H+ [cytosol] + Potassium [cytosol] + Cadmium [extracellular space]. Cadminum transport out via antiport, encoded by WP_092504552.1.
- Potassium [cytosol] + Sodium [extracellular space] → Sodium [cytosol] + Potassium [extracellular space]. NAKtr, encoded by WP_092503319.1.
- Potassium [extracellular space] → Potassium [cytosol]. Potassium transport via uniport (facilitated diffusion), encoded by WP_092492156.1.
- Zinc [cytosol] + H+ [extracellular space] + Potassium [extracellular space] → H+ [cytosol] + Potassium [cytosol] + Zinc [extracellular space]. Zinc transport out via antiport, encoded by WP_092504552.1.
- ATP [cytosol] + H2O [cytosol] + Zinc [extracellular space] → ADP [cytosol] + H+ [cytosol] + Phosphate [cytosol] + Zinc [cytosol]. Zinc transport via ABC system (EC 3.6.3.5), encoded by WP_092503234.1 or (WP_092492077.1 and WP_092492078.1).
- ATP [cytosol] + H2O [cytosol] + D-Ribose [extracellular space] → ADP [cytosol] + H+ [cytosol] + Phosphate [cytosol] + D-Ribose [cytosol]. D-ribose transport via ABC system (EC 3.6.3.17), encoded by (WP_092501684.1 and WP_092502558.1 and WP_092502720.1) or (WP_092493948.1 and WP_092504298.1 and WP_092504300.1 and WP_092504302.1).
- ATP [cytosol] + H2O [cytosol] + D-Ribose [cytosol] → ADP [cytosol] + H+ [cytosol] + Phosphate [cytosol] + D-Ribose [extracellular space]. D ribose transport out via ABC system, encoded by WP_092493948.1 and WP_092504298.1 and WP_092504300.1 and WP_092504302.1.

Genes: WP_092504292.1, WP_092493547.1, WP_092502705.1, WP_092502707.1, WP_092503428.1, WP_092505311.1, WP_092506281.1, WP_092505066.1, WP_092503505.1, WP_092505902.1, WP_092504552.1, WP_092492842.1, WP_092492843.1, WP_092494484.1, WP_092506409.1, WP_092506411.1, WP_092504583.1, WP_092505263.1, WP_092506248.1, WP_092491384.1, WP_092491465.1, WP_092491466.1, WP_092491468.1, WP_092502288.1, WP_092503662.1, WP_092505507.1, WP_092492145.1, WP_092503172.1, WP_092491597.1, WP_092491598.1, WP_092502523.1, WP_092491621.1, WP_092491667.1, WP_092493899.1, WP_092493900.1, WP_092506261.1, WP_092502594.1, WP_092502596.1, WP_092502598.1, WP_092491402.1, WP_092493599.1, WP_092493600.1, WP_092504454.1, WP_092493601.1, WP_092493734.1, WP_092492068.1, WP_092503151.1, WP_092491891.1, WP_092491892.1, WP_092502952.1, WP_092504432.1, WP_092503128.1, WP_092502262.1, WP_092491228.1, WP_092501941.1, WP_092503344.1, WP_092492080.1, WP_092502201.1, WP_092492156.1, WP_092502549.1, WP_092491803.1, WP_092502681.1, WP_092502826.1, WP_092491681.1, WP_092491682.1, WP_092502637.1, WP_092503243.1, WP_092503246.1, WP_092503248.1, WP_092504569.1, WP_092503234.1, WP_092492077.1, WP_092492078.1, WP_092503319.1, WP_092506434.1, WP_092501600.1, WP_092504495.1, WP_092492556.1, WP_092503762.1, WP_092503764.1, WP_092503766.1, WP_092492551.1, WP_092501684.1, WP_092502558.1, WP_092502720.1, WP_092493948.1, WP_092504298.1, WP_092504300.1, WP_092504302.1, WP_092492253.1, WP_092493262.1, WP_092503403.1, WP_092505091.1, WP_092502718.1, WP_092503430.1, WP_092504424.1